Taurine and hypotaurine metabolism - Ketogulonicigenium robustum
KEGG pathway kro00430
Organism: Ketogulonicigenium robustum (Prokaryotes > Bacteria > Alphaproteobacteria > Ketogulonicigenium)
Genes are placed on KEGG's reference pathway by orthology. The organism may not use every step.
Class: Metabolism > Metabolism of other amino acids

## Reactions
- Taurine => 5-L-Glutamyl-taurine. (5-L-Glutamyl)-peptide + Taurine <=> Peptide + 5-L-Glutamyl-taurine (R01687, EC 2.3.2.2). Catalysed by gamma-glutamyltranspeptidase / glutathione hydrolase: ggt (BVG79_00291), ggt (BVG79_01524), ggt (BVG79_p1000050).
- Taurine + Pyruvate <=> Sulfoacetaldehyde + L-Alanine (R05652, EC 2.6.1.77). Catalysed by taurine-pyruvate aminotransferase: tpa (BVG79_01142).
